Pathway: Butanoate metabolism - Juglans regia (English walnut)
KEGG pathway jre00650
Organism: Juglans regia (English walnut) (Eukaryotes > Plants > Eudicots > Walnut family)
Genes are placed on KEGG's reference pathway by orthology. The organism may not use every step.
Class: Metabolism > Carbohydrate metabolism

[GABA (gamma-Aminobutyrate) shunt (module M00027, complete in this genome)]
(1) L-Glutamate => 4-Aminobutanoate. L-Glutamate <=> 4-Aminobutanoate + CO2 (R00261, EC 4.1.1.15). Catalysed by glutamate decarboxylase: 108988130, 108993168, 108997089, 109012088.
(2) 4-Aminobutanoate <=> Succinate semialdehyde. 4-Aminobutanoate + Pyruvate <=> Succinate semialdehyde + L-Alanine (R10178, EC 2.6.1.96). Catalysed by 4-aminobutyrate---pyruvate transaminase: 109010285.
(3) Succinate semialdehyde => Succinate. Succinate semialdehyde + NAD+ + H2O <=> Succinate + NADH + H+ (R00713, EC 1.2.1.24). Catalysed by succinate-semialdehyde dehydrogenase, mitochondrial: 108983566.

[Ketone body biosynthesis, acetyl-CoA => acetoacetate/3-hydroxybutyrate/acetone (module M00088, partly present)]
(1) Acetyl-CoA <=> Acetoacetyl-CoA. 2 Acetyl-CoA <=> CoA + Acetoacetyl-CoA (R00238, EC 2.3.1.9). Catalysed by acetyl-CoA C-acetyltransferase: 109000726, 109003620, 109011858.
(2) Acetoacetyl-CoA + Acetyl-CoA => (S)-3-Hydroxy-3-methylglutaryl-CoA. (S)-3-Hydroxy-3-methylglutaryl-CoA + CoA <=> Acetyl-CoA + H2O + Acetoacetyl-CoA (R01978, EC 2.3.3.10). Catalysed by hydroxymethylglutaryl-CoA synthase: 108990693, 108990864.
(3) (S)-3-Hydroxy-3-methylglutaryl-CoA => Acetoacetate + Acetyl-CoA. (S)-3-Hydroxy-3-methylglutaryl-CoA <=> Acetyl-CoA + Acetoacetate (R01360, EC 4.1.3.4). Catalysed by hydroxymethylglutaryl-CoA lyase: 108979661, 108983416, 109000598, 109002037.
(4) Acetoacetate <=> (R)-3-Hydroxybutanoate. Reaction R01361. No gene is listed for this step.
(5) From the product of step 3: Acetoacetate => Acetone. Reaction R01366. No gene is listed for this step.

[Further reactions]
- Pyruvate => (S)-2-Acetolactate. (S)-2-Acetolactate + CO2 <=> 2 Pyruvate (R00226, EC 2.2.1.6). Catalysed by acetolactate synthase I/II/III large subunit: 108996161; acetolactate synthase I/III small subunit: 108991598, 108991601, 109013645, 109018841.
- Butanoic acid => Butanoyl-CoA. ATP + Butanoic acid + CoA <=> AMP + Diphosphate + Butanoyl-CoA (R01176, EC 6.2.1.2). Catalysed by acetate/butyrate---CoA ligase: 108982505.
- Crotonoyl-CoA <=> (S)-3-Hydroxybutanoyl-CoA. (S)-3-Hydroxybutanoyl-CoA <=> Crotonoyl-CoA + H2O (R03026, EC 4.2.1.17). Catalysed by enoyl-CoA hydratase: 109021206.
- (S)-3-Hydroxybutanoyl-CoA <=> Acetoacetyl-CoA. (S)-3-Hydroxybutanoyl-CoA + NADP+ <=> Acetoacetyl-CoA + NADPH + H+ (R01976, EC 1.1.1.157). Catalysed by 3-hydroxybutyryl-CoA dehydrogenase: 109013191.
- 2-Oxoglutarate => 2-Hydroxyglutarate. 2-Hydroxyglutarate + FAD <=> 2-Oxoglutarate + FADH2 (R03534, EC 1.1.99.2). Catalysed by 2-hydroxyglutarate dehydrogenase: 109007945.
- 4-Hydroxybutanoic acid <=> Succinate semialdehyde. 4-Hydroxybutanoic acid + NADP+ <=> Succinate semialdehyde + H+ + NADPH (R09281, EC 1.1.1.-). Catalysed by glyoxylate/succinic semialdehyde reductase: 108991176, 108991678.

[Compounds on the reference map, across all species]
Pyruvate; Acetyl-CoA; L-Glutamate; 2-Oxoglutarate; Succinate; Succinyl-CoA; Fumarate; Methanol; Butanoyl-CoA; Acetoacetate; Acetone; Succinate semialdehyde; Butanoic acid; Acetoacetyl-CoA; 4-Aminobutanoate; (S)-3-Hydroxy-3-methylglutaryl-CoA; (R)-Malate; Diacetyl; (R)-Acetoin; Crotonoyl-CoA; 4-Hydroxybutanoic acid; (R)-3-Hydroxybutanoate; (S)-3-Hydroxybutanoyl-CoA; Maleic acid; Butanal; (S)-Acetoin; Propan-2-ol; Vinylacetyl-CoA; Glutaconyl-1-CoA; Butanoylphosphate; 2-Hydroxyglutarate; (R,R)-Butane-2,3-diol; (S,S)-Butane-2,3-diol; 2-Hydroxyglutaryl-CoA; (R)-3-Hydroxybutanoyl-CoA; (R)-3-((R)-3-Hydroxybutanoyloxy)butanoate; (S)-2-Acetolactate; 1-Butanol; Poly-beta-hydroxybutyrate; 3-Butynoate; 3-Butyn-1-al; 3-Butyn-1-ol; 4-Hydroxybutyryl-CoA; Methyl acetate; meso-2,3-Butanediol; Propane; Butane

[Modules complete in this genome]
- GABA (gamma-Aminobutyrate) shunt (M00027)

[Related pathways]
- Glycolysis / Gluconeogenesis; Citrate cycle (TCA cycle); Alanine, aspartate and glutamate metabolism; Arginine and proline metabolism; Pyruvate metabolism; Vitamin B6 metabolism
